Vasopressin-regulated water reabsorption - Ursus maritimus (polar bear)
KEGG pathway umr04962
Organism: Ursus maritimus (polar bear) (Eukaryotes > Animals > Mammals > Carnivora)
The steps and any description are KEGG's general ones. This genome's genes are matched to them by orthology.
Class: Organismal Systems > Excretory system

[Interactions and regulation (reference wiring, genes placed by orthology)]
  VAMP2 binds STX4.
  AVP activates AVPR2.
  AVPR2 activates 103670935 [GNAS]/103670936 [GNAS].
  103670935 [GNAS]/103670936 [GNAS] activates ADCY6/ADCY3/ADCY9.
  ADCY6/ADCY3/ADCY9 activates 3',5'-Cyclic AMP.
  3',5'-Cyclic AMP activates PRKACB/PRKACA.
  PRKACB/PRKACA activates ARHGDIA/ARHGDIG/ARHGDIB and CREB1 group (CREB1, CREB3, CREB3L4, CREB3L2, CREB3L1, CREB3L3, 103658932 [CREB5]).
  PRKACB/PRKACA activates 121105362 [AQP2] by phosphorylation.
  CREB1 group induces expression of 121105362 [AQP2].

[Genes]
  AVPR2 (121102044): vasopressin V2 receptor [K04228]
  PRKACB (103662972): cAMP-dependent protein kinase catalytic subunit beta isoform X1 [K04345; EC 2.7.11.11]
  PRKACA (103682183): cAMP-dependent protein kinase catalytic subunit alpha [K04345; EC 2.7.11.11]
  103670935: guanine nucleotide-binding protein G(s) subunit alpha [K04632]
  103670936: guanine nucleotide-binding protein G(s) subunit alpha [K04632]
  DCTN1 (103671404): dynactin subunit 1 isoform X1 [K04648]
  AVP (103674521): arginine vasopressin [K05242]
  CREB1 (103659802): cyclic AMP-responsive element-binding protein 1 isoform X1 [K05870]
  NSF (103665609): vesicle-fusing ATPase isoform X1 [K06027; EC 3.6.4.6]
  RAB5A (103679620): ras-related protein Rab-5A [K07887]
  RAB5B (103682516): ras-related protein Rab-5B [K07888]
  RAB5C (103672568): ras-related protein Rab-5C [K07889]
  RAB11A (103679069): ras-related protein Rab-11A [K07904]
  RAB11B (103681723): ras-related protein Rab-11B [K07905]
  ADCY3 (103671685): adenylate cyclase type 3 [K08043; EC 4.6.1.1]
  ADCY6 (103675618): adenylate cyclase type 6 [K08046; EC 4.6.1.1]
  ADCY9 (103668547): adenylate cyclase type 9 [K08049; EC 4.6.1.1]
  103658932: cyclic AMP-responsive element-binding protein 5 [K09047]
  CREB3 (103667087): cyclic AMP-responsive element-binding protein 3 [K09048]
  CREB3L4 (103668409): cyclic AMP-responsive element-binding protein 3-like protein 4 isoform X1 [K09048]
  CREB3L2 (103669052): cyclic AMP-responsive element-binding protein 3-like protein 2 isoform X1 [K09048]
  CREB3L1 (103672393): cyclic AMP-responsive element-binding protein 3-like protein 1 [K09048]
  CREB3L3 (103681679): cyclic AMP-responsive element-binding protein 3-like protein 3 [K09048]
  121105362: aquaporin-2 [K09865]
  AQP4 (103663180): aquaporin-4 [K09866]
  AQP3 (103667036): aquaporin-3 [K09876]
  DYNC1H1 (103656777): cytoplasmic dynein 1 heavy chain 1 isoform X1 [K10413]
  DYNC2H1 (103662544): cytoplasmic dynein 2 heavy chain 1 [K10414]
  DYNC1I1 (103658747): cytoplasmic dynein 1 intermediate chain 1 isoform X3 [K10415]
  DYNC1I2 (103659562): cytoplasmic dynein 1 intermediate chain 2 isoform X1 [K10415]
  DYNC1LI2 (103673737): cytoplasmic dynein 1 light intermediate chain 2 isoform X1 [K10416]
  DYNC1LI1 (103682045): cytoplasmic dynein 1 light intermediate chain 1 [K10416]
  DYNC2LI1 (103671213): dynein cytoplasmic 2 light intermediate chain [K10417]
  DYNLL2 (103667356): dynein light chain LC8-type [K10418]
  103675992: dynein light chain LC8-type [K10418]
  DYNLL1 (103678325): dynein light chain LC8-type [K10418]
  DCTN2 (103656621): dynactin subunit 2 isoform X1 [K10424]
  DCTN4 (103664591): dynactin subunit 4 [K10426]
  DCTN5 (103668855): dynactin subunit 5 [K10427]
  DCTN6 (103659089): dynactin subunit 6 [K10428]
  103674657: LOW QUALITY PROTEIN: dynactin subunit 6-like [K10428]
  ARHGDIA (103665820): rho GDP-dissociation inhibitor 1 [K12462]
  ARHGDIG (103668667): rho GDP-dissociation inhibitor 3 [K12462]
  ARHGDIB (103677783): rho GDP-dissociation inhibitor 2 isoform X1 [K12462]
  STX4 (103657880): syntaxin-4 [K13502]
  VAMP2 (103660379): vesicle-associated membrane protein 2 [K13504]
